# Cell cycle organisation > mitosis and meiosis > meiotic recombination > meiotic crossover > class I interference-sensitive crossover pathway > accessory protein (SPO22/ZIP4)

Organism: Saccharum spontaneum
Source: MapMan bin assignment (PLAZA 5.0)

Genes assigned to this bin (4):
- Sspon.03G0001500-2B
- Sspon.03G0001500-3C
- Sspon.03G0001510-1A
- Sspon.03G0001510-2B

Identifier: 13.3.5.5.1.5
Parent bin: Cell cycle organisation > mitosis and meiosis > meiotic recombination > meiotic crossover > class I interference-sensitive crossover pathway
